Tetrahydrofolate interconversion in Fictibacillus arsenicus

Class: One-carbon metabolism. Proteins placed by automatic annotation (unreviewed entries).

Member: glycine hydroxymethyltransferase (EC 2.1.2.1). Genes: glyA (ABE41_019150, A0A1B1Z9L2)
  (6R)-5,10-methylene-5,6,7,8-tetrahydrofolate + glycine + H2O = (6S)-5,6,7,8-tetrahydrofolate + L-serine [RHEA:15481]
Member: formate--tetrahydrofolate ligase (EC 6.3.4.3). Genes: fhs (ABE41_010755, A0A1B1Z4Y5)
  (6S)-5,6,7,8-tetrahydrofolate + formate + ATP = (6R)-10-formyltetrahydrofolate + ADP + phosphate [RHEA:20221]
Member: methenyltetrahydrofolate cyclohydrolase (EC 3.5.4.9); methylenetetrahydrofolate dehydrogenase (NADP(+)) (EC 1.5.1.5). Genes: folD (ABE41_012545, A0A1B1Z5Y1)
  (6R)-5,10-methenyltetrahydrofolate + H2O = (6R)-10-formyltetrahydrofolate + H(+) [RHEA:23700]
  (6R)-5,10-methylene-5,6,7,8-tetrahydrofolate + NADP(+) = (6R)-5,10-methenyltetrahydrofolate + NADPH [RHEA:22812]
Other members. Genes: ABE41_011355 (A0A1B1Z5G5)
